Acetyl-CoA biosynthesis in Microbacterium rhizomatis

Class: Metabolic intermediate biosynthesis. Proteins placed by automatic annotation (unreviewed entries).

Sub-pathway: acetyl-CoA from acetate
Step 1 of 2: acetate kinase (EC 2.7.2.1). Genes: ackA (F6B43_08985, A0A5J5IYW3), ackA (F6B43_01125, A0A5J5J9W0)
  acetate + ATP = acetyl phosphate + ADP [RHEA:11352]
Step 2 of 2: phosphate acetyltransferase (EC 2.3.1.8). Genes: F6B43_08990 (A0A5J5J2E9)
  acetyl-CoA + phosphate = acetyl phosphate + CoA [RHEA:19521]
